# Protein homeostasis > ubiquitin-proteasome system > 26S proteasome > 19S regulatory particle > non-ATPase components > regulatory component RPN11

Organism: Hordeum vulgare
Source: MapMan bin assignment (PLAZA 5.0)

Genes assigned to this bin (3):
- Horvu_MOREX_7H01G575900
- Horvu_MOREX_3H01G244800
- Horvu_MOREX_1H01G367600

Identifier: 19.2.5.2.2.10
Parent bin: Protein homeostasis > ubiquitin-proteasome system > 26S proteasome > 19S regulatory particle > non-ATPase components
